Organism: Komagataeibacter rhaeticus. Proteins placed by automatic annotation (unreviewed entries).

Sub-pathway: L-seryl-tRNA(Sec) from L-serine and tRNA(Sec)
Step 1 of 1: serine--tRNA ligase (EC 6.1.1.11). Genes: serS (GWK63_03280, A0A181C828)
  tRNA(Sec) + L-serine + ATP = L-seryl-tRNA(Sec) + AMP + diphosphate + H(+) [RHEA:42580]
  tRNA(Ser) + L-serine + ATP = L-seryl-tRNA(Ser) + AMP + diphosphate + H(+) [RHEA:12292]

Pathway: selenocysteinyl-tRNA(Sec) biosynthesis (aminoacyl-trna biosynthesis) in Komagataeibacter rhaeticus.
